A KEGG organism pathway
Organism: Collimonas fungivorans (Prokaryotes > Bacteria > Betaproteobacteria > Collimonas)
Genes are placed on KEGG's reference pathway by orthology. The organism may not use every step.

[Reaction sequence 1]
1) L-Valine <=> 3-Methyl-2-oxobutanoic acid. L-Valine + 2-Oxoglutarate <=> 3-Methyl-2-oxobutanoic acid + L-Glutamate (R01214, EC 2.6.1.42). Catalysed by branched-chain amino acid aminotransferase: ilvE (CFU_3789).
2) 3-Methyl-2-oxobutanoic acid => 2-Dehydropantoate. 5,10-Methylenetetrahydrofolate + 3-Methyl-2-oxobutanoic acid + H2O <=> Tetrahydrofolate + 2-Dehydropantoate (R01226, EC 2.1.2.11). Catalysed by 3-methyl-2-oxobutanoate hydroxymethyltransferase: panB (CFU_3836).
3) 2-Dehydropantoate <=> (R)-Pantoate. (R)-Pantoate + NADP+ <=> 2-Dehydropantoate + NADPH + H+ (R02472, EC 1.1.1.169). Catalysed by 2-dehydropantoate 2-reductase: panE (CFU_2012), panE2 (CFU_3291).
4) New starting compound: L-Aspartate => beta-Alanine. L-Aspartate <=> beta-Alanine + CO2 (R00489, EC 4.1.1.11). Catalysed by aspartate 1-decarboxylase: panD (CFU_3634).
5) (R)-Pantoate + beta-Alanine => Pantothenate. ATP + (R)-Pantoate + beta-Alanine <=> AMP + Diphosphate + Pantothenate (R02473, EC 6.3.2.1). Catalysed by pantoate--beta-alanine ligase: panC (CFU_3484).

[Reaction sequence 2]
1) Pantothenate => D-4'-Phosphopantothenate. ATP + Pantothenate <=> ADP + D-4'-Phosphopantothenate (R03018, EC 2.7.1.33). Catalysed by type III pantothenate kinase: CFU_4204.
2) D-4'-Phosphopantothenate => (R)-4'-Phosphopantothenoyl-L-cysteine. CTP + D-4'-Phosphopantothenate + L-Cysteine <=> CMP + Diphosphate + (R)-4'-Phosphopantothenoyl-L-cysteine (R04231, EC 6.3.2.5). Catalysed by phosphopantothenoylcysteine decarboxylase / phosphopantothenate---cysteine ligase: dfp (CFU_3262).
3) (R)-4'-Phosphopantothenoyl-L-cysteine => Pantetheine 4'-phosphate. (R)-4'-Phosphopantothenoyl-L-cysteine <=> Pantetheine 4'-phosphate + CO2 (R03269, EC 4.1.1.36). Catalysed by phosphopantothenoylcysteine decarboxylase / phosphopantothenate---cysteine ligase: dfp.
4) Pantetheine 4'-phosphate <=> Dephospho-CoA. ATP + Pantetheine 4'-phosphate <=> Diphosphate + Dephospho-CoA (R03035, EC 2.7.7.3). Catalysed by pantetheine-phosphate adenylyltransferase: coaD (CFU_0585).
5) Dephospho-CoA => CoA. ATP + Dephospho-CoA <=> ADP + CoA (R00130, EC 2.7.1.24). Catalysed by dephospho-CoA kinase: coaE (CFU_3925).

[Further reactions]
- 3-Aminopropanal => beta-Alanine. 3-Aminopropanal + NAD+ + H2O <=> beta-Alanine + NADH + H+ (R00904, EC 1.2.1.3). Catalysed by aldehyde dehydrogenase (NAD+): CFU_2195, alkH (CFU_2272), CFU_0325.
- CoA + Apo-[acyl-carrier protein] => Acyl-carrier protein + Adenosine 3',5'-bisphosphate. CoA + Apo-[acyl-carrier protein] <=> Adenosine 3',5'-bisphosphate + Acyl-carrier protein (R01625, EC 2.7.8.7, 2.7.8.-). Catalysed by holo-[acyl-carrier protein] synthase: acpS (CFU_2866); 4'-phosphopantetheinyl transferase: CFU_1904.
- Pyruvate => (S)-2-Acetolactate. (S)-2-Acetolactate + CO2 <=> 2 Pyruvate (R00226, EC 2.2.1.6). Catalysed by acetolactate synthase I/II/III large subunit: ilvI (CFU_1261); acetolactate synthase I/III small subunit: ilvN (CFU_1262).
- (S)-2-Acetolactate => (R)-2,3-Dihydroxy-3-methylbutanoate. (R)-2,3-Dihydroxy-3-methylbutanoate + NADP+ <=> (S)-2-Acetolactate + NADPH + H+ (R04439, EC 1.1.1.86). Catalysed by ketol-acid reductoisomerase: ilvC (CFU_1263).
- (R)-2,3-Dihydroxy-3-methylbutanoate => 3-Methyl-2-oxobutanoic acid. (R)-2,3-Dihydroxy-3-methylbutanoate <=> 3-Methyl-2-oxobutanoic acid + H2O (R04441, EC 4.2.1.9). Catalysed by dihydroxy-acid dehydratase: ilvD (CFU_1687).
- 3-Ureidopropionate => beta-Alanine. 3-Ureidopropionate + H2O <=> beta-Alanine + CO2 + Ammonia (R00905, EC 3.5.1.6). Catalysed by beta-ureidopropionase / N-carbamoyl-L-amino-acid hydrolase: CFU_3021, CFU_3457.
- Pantetheine => Pantetheine 4'-phosphate. ATP + Pantetheine <=> ADP + Pantetheine 4'-phosphate (R02971, EC 2.7.1.33). Catalysed by type III pantothenate kinase: CFU_4204.
- N-((R)-Pantothenoyl)-L-cysteine => (R)-4'-Phosphopantothenoyl-L-cysteine. ATP + N-((R)-Pantothenoyl)-L-cysteine <=> ADP + (R)-4'-Phosphopantothenoyl-L-cysteine (R04391, EC 2.7.1.33). Catalysed by type III pantothenate kinase: CFU_4204.

This pathway is Pantothenate and CoA biosynthesis - Collimonas fungivorans.
KEGG pathway cfu00770
Class: Metabolism > Metabolism of cofactors and vitamins

[Modules complete in this genome]
- Valine/isoleucine biosynthesis, pyruvate => valine / 2-oxobutanoate => isoleucine (M00019)
- Pantothenate biosynthesis, valine/L-aspartate => pantothenate (M00119)
- Coenzyme A biosynthesis, pantothenate => CoA (M00120)
